Glycerophospholipid metabolism in Turicibacter sanguinis ERR1022367 (part 1 of 2)
Subsystem of AGORA2 Turicibacter sanguinis ERR1022367, a genome-scale metabolic model of Turicibacter sanguinis ERR1022367, version 2.01. It holds 153 reactions and 21 genes.

- 1,2-Dianteisoheptadecanoyl-sn-glycerol + UDPglucose ⇌ H+ + Monoglucosyl-1,2 dianteisoheptadecanoylglycerol + UDP in the cytosol. anteisoheptadecanoyl-UDP-glucosyltransferase (monoglucosyl), encoded by ERR1022367.contigs.RAST.CDS.1868 or ERR1022367.contigs.RAST.CDS.2210.
- Monoglucosyl-1,2 dianteisoheptadecanoylglycerol + UDPglucose ⇌ Diglucosyl-1,2 dianteisoheptadecanoylglycerol + H+ + UDP in the cytosol. anteisoheptadecanoyl-UDP-glucosyltransferase (diglucosyl), encoded by ERR1022367.contigs.RAST.CDS.1868 or ERR1022367.contigs.RAST.CDS.2210.
- 14-methyl-hexa-decanoyl-ACP + CoA ⇌ acyl carrier protein + fa12coa,Anteiso-C17:0 CoA Anteisoheptadecanoyl-CoA in the cytosol. 14-methyl-hexa-decanoyl-ACP[acyl-carrier-protein] transferase (EC 2.3.1.180), encoded by ERR1022367.contigs.RAST.CDS.447.
- 2-methylbutanoyl-CoA(4-) + acyl carrier protein ⇌ 2-methylbutanoyl-ACP,2-methylbutyryl-ACP + CoA in the cytosol. 2-methylbutanoyl-CoA[acyl-carrier-protein] transferase (EC 2.3.1.180), encoded by ERR1022367.contigs.RAST.CDS.447.
- 12-methyl-tetra-decanoyl-ACP + CoA ⇌ acyl carrier protein + fa4coa,Anteiso-C15:0 CoA Anteisopentadecanoyl-CoA in the cytosol. 12-methyl-tetra-decanoyl-ACP[acyl-carrier-protein] transferase (EC 2.3.1.180), encoded by ERR1022367.contigs.RAST.CDS.447.
- acyl carrier protein + isobutyryl-CoA(4-) ⇌ 2-methylpropionyl-ACP,isobutyryl-ACP + CoA in the cytosol. 2-methylpropionyl-CoA[acyl-carrier-protein] transferase (EC 2.3.1.180), encoded by ERR1022367.contigs.RAST.CDS.447.
- 14-methyl-pentadecanoyl-ACP + CoA ⇌ acyl carrier protein + fa6coa,Iso-C16:0 CoA Isohexadecanoyl-CoA in the cytosol. 14-methyl-pentadecanoyl-ACP[acyl-carrier-protein] transferase (EC 2.3.1.180), encoded by ERR1022367.contigs.RAST.CDS.447.
- 15-methyl-hexa-decanoyl-ACP + CoA ⇌ acyl carrier protein + fa11coa, Iso-C17:0 CoA Isoheptadecanoyl-CoA in the cytosol. 15-methyl-hexa-decanoyl-ACP[acyl-carrier-protein] transferase (EC 2.3.1.180), encoded by ERR1022367.contigs.RAST.CDS.447.
- 13-methyl-tetra-decanoyl-ACP + CoA ⇌ acyl carrier protein + fa3coa,Iso-C15:0 CoA Isopentadecanoyl-CoA in the cytosol. 13-methyl-tetra-decanoyl-ACP[acyl-carrier-protein] transferase (EC 2.3.1.180), encoded by ERR1022367.contigs.RAST.CDS.447.
- 12-methyl-tridecanoyl-ACP + CoA ⇌ acyl carrier protein + fa1coa,Iso-C14:0 CoA Isotetradecanoyl-CoA in the cytosol. 12-methyl-tridecanoyl-ACP[acyl-carrier-protein] transferase (EC 2.3.1.180), encoded by ERR1022367.contigs.RAST.CDS.447.
- acyl carrier protein + Isovaleryl-CoA ⇌ 3-methylbutanoyl-ACP,isovaleryl-ACP + CoA in the cytosol. 3-methylbutanoyl-CoA[acyl-carrier-protein] transferase (EC 2.3.1.180), encoded by ERR1022367.contigs.RAST.CDS.447.
- CoA + Palmitoyl-ACP (n-C16:0ACP) ⇌ acyl carrier protein + Palmitoyl-CoA (n-C16:0CoA) in the cytosol. hexadecanoyl-ACP[acyl-carrier-protein] transferase (EC 2.3.1.180), encoded by ERR1022367.contigs.RAST.CDS.447.
- CoA + Octadecanoyl-ACP (n-C18:0ACP) ⇌ acyl carrier protein + Stearoyl-CoA (n-C18:0CoA) in the cytosol. stearyl-ACP[acyl-carrier-protein] transferase (EC 2.3.1.180), encoded by ERR1022367.contigs.RAST.CDS.447.
- CoA + Myristoyl-ACP (n-C14:0ACP) ⇌ acyl carrier protein + Tetradecanoyl-CoA (n-C14:0CoA) in the cytosol. tetradecanoyl-ACP[acyl-carrier-protein] transferase (EC 2.3.1.180), encoded by ERR1022367.contigs.RAST.CDS.447.
- 1-tetradecanoyl-sn-glycerol 3-phosphate + Tetradecanoyl-CoA (n-C14:0CoA) → CoA + 1,2-ditetradecanoyl-sn-glycerol 3-phosphate in the cytosol. myristoyl-1-acylglycerol-3-phosphate O-acyltransferase (EC 2.3.1.51), encoded by ERR1022367.contigs.RAST.CDS.2396.
- CTP + H+ + 1,2-ditetradecanoyl-sn-glycerol 3-phosphate → CDP-1,2-ditetradecanoylglycerol + Diphosphate in the cytosol. CDP-diacylglycerol synthetase (n-C14:0) (EC 2.7.7.41), encoded by ERR1022367.contigs.RAST.CDS.1788.
- CDP-1,2-ditetradecanoylglycerol + Glycerol 3-phosphate → CMP + H+ + Phosphatidylglycerophosphate (ditetradecanoyl, n-C14:0) in the cytosol. Phosphatidylglycerol synthase (n-C14:0) (EC 2.7.8.5), encoded by ERR1022367.contigs.RAST.CDS.461.
- 1-octadecanoyl-sn-glycerol 3-phosphate + Stearoyl-CoA (n-C18:0CoA) → CoA + 1,2-dioctadecanoyl-sn-glycerol 3-phosphate in the cytosol. stearoyl-1-acylglycerol-3-phosphate O-acyltransferase (EC 2.3.1.51), encoded by ERR1022367.contigs.RAST.CDS.2396.
- CTP + H+ + 1,2-dioctadecanoyl-sn-glycerol 3-phosphate → CDP-1,2-dioctadecanoylglycerol + Diphosphate in the cytosol. CDP-diacylglycerol synthetase (n-C18:0) (EC 2.7.7.41), encoded by ERR1022367.contigs.RAST.CDS.1788.
- CDP-1,2-dioctadecanoylglycerol + Glycerol 3-phosphate → CMP + H+ + Phosphatidylglycerophosphate (dioctadecanoyl, n-C18:0) in the cytosol. Phosphatidylglycerol synthase (n-C18:0) (EC 2.7.8.5), encoded by ERR1022367.contigs.RAST.CDS.461.
- H2O + Phosphatidylglycerophosphate (dioctadecanoyl, n-C18:0) → Phosphatidylglycerol (dioctadecanoyl, n-C18:0) + phosphate in the cytosol. phosphatidylglycerol phosphate phosphatase (n-C18:0) (EC 3.1.3.27), no gene assigned.
- 2 Phosphatidylglycerol (dioctadecanoyl, n-C18:0) ⇌ cardiolipin (tetraoctadecanoyl, n-C18:0) + Glycerol in the cytosol. stearoyl-cardiolipin synthase (EC 2.7.8.-), encoded by ERR1022367.contigs.RAST.CDS.522 or ERR1022367.contigs.RAST.CDS.1962 or ERR1022367.contigs.RAST.CDS.1170 or ERR1022367.contigs.RAST.CDS.1187.
- 2 Phosphatidylglycerol (ditetradecanoyl, n-C14:0) ⇌ cardiolipin (tetratetradecanoyl, n-C14:0) + Glycerol in the cytosol. myristoyl-cardiolipin synthase (EC 2.7.8.-), encoded by ERR1022367.contigs.RAST.CDS.522 or ERR1022367.contigs.RAST.CDS.1170 or ERR1022367.contigs.RAST.CDS.1962 or ERR1022367.contigs.RAST.CDS.1187.
- 2 Phosphatidylglycerol (dihexadecanoyl, n-C16:0) ⇌ cardiolipin (tetrahexadecanoyl, n-C16:0) + Glycerol in the cytosol. palmitoyl-cardiolipin synthase (EC 2.7.8.-), encoded by ERR1022367.contigs.RAST.CDS.522 or ERR1022367.contigs.RAST.CDS.1962 or ERR1022367.contigs.RAST.CDS.1170 or ERR1022367.contigs.RAST.CDS.1187.
- 2 Phosphatidylglycerol (12-methyl-tetradecanoyl, anteiso-C15) ⇌ cardiolipin (12-methyl-tetradecanoyl, anteiso-C15) + Glycerol in the cytosol. anteisopentadecanoyl-cardiolipin synthase (EC 2.7.8.-), encoded by ERR1022367.contigs.RAST.CDS.1187 or ERR1022367.contigs.RAST.CDS.1962 or ERR1022367.contigs.RAST.CDS.1170 or ERR1022367.contigs.RAST.CDS.522.
- 2 Phosphatidylglycerol (14-methyl-hexadecanoyl, anteiso-C17) ⇌ cardiolipin (14-methyl-hexadecanoyl, anteiso-C17) + Glycerol in the cytosol. anteisoheptadecanoyl-cardiolipin synthase (EC 2.7.8.-), encoded by ERR1022367.contigs.RAST.CDS.1187 or ERR1022367.contigs.RAST.CDS.1170 or ERR1022367.contigs.RAST.CDS.1962 or ERR1022367.contigs.RAST.CDS.522.
- 2 Phosphatidylglycerol (12-methyltridecanoyl, iso-C14) ⇌ cardiolipin (12-methyl-tridecanoyl, iso-C14) + Glycerol in the cytosol. isotetradecanoyl-cardiolipin synthase (EC 2.7.8.-), encoded by ERR1022367.contigs.RAST.CDS.1187 or ERR1022367.contigs.RAST.CDS.522 or ERR1022367.contigs.RAST.CDS.1962 or ERR1022367.contigs.RAST.CDS.1170.
- 2 Phosphatidylglycerol (13-methyltetradecanoyl, iso-C15) ⇌ cardiolipin (13-methyl-tetradecanoyl, iso-C15) + Glycerol in the cytosol. isopentadecanoyl-cardiolipin synthase (EC 2.7.8.-), encoded by ERR1022367.contigs.RAST.CDS.522 or ERR1022367.contigs.RAST.CDS.1170 or ERR1022367.contigs.RAST.CDS.1962 or ERR1022367.contigs.RAST.CDS.1187.
- 2 Phosphatidylglycerol (14-methylpentadecanoyl, iso-C16) ⇌ cardiolipin (14-methyl-pentadecanoyl, iso-C16) + Glycerol in the cytosol. isohexadecanoyl-cardiolipin synthase (EC 2.7.8.-), encoded by ERR1022367.contigs.RAST.CDS.522 or ERR1022367.contigs.RAST.CDS.1962 or ERR1022367.contigs.RAST.CDS.1170 or ERR1022367.contigs.RAST.CDS.1187.
- 2 Phosphatidylglycerol (15-methyl-hexadecanoyl, iso-C17) ⇌ cardiolipin (15-methyl-hexadecanoyl, iso-C17) + Glycerol in the cytosol. isoheptadecanoyl-cardiolipin synthase (EC 2.7.8.-), encoded by ERR1022367.contigs.RAST.CDS.1187 or ERR1022367.contigs.RAST.CDS.1170 or ERR1022367.contigs.RAST.CDS.1962 or ERR1022367.contigs.RAST.CDS.522.
- ATP + Glycerol → ADP + Glycerol 3-phosphate + H+ in the cytosol. Glycerol Kinase (EC 2.7.1.30), encoded by ERR1022367.contigs.RAST.CDS.780.
- Dodecanoyl-ACP (n-C12:0ACP) + Glycerol 3-phosphate → 1-acyl-sn-glycerol 3-phosphate(2-) + acyl carrier protein in the cytosol. glycerol-3-phosphate acyltransferase (C12:0) (EC 2.3.1.15), encoded by ERR1022367.contigs.RAST.CDS.2323 and ERR1022367.contigs.RAST.CDS.1584.
- 1-acyl-sn-glycerol 3-phosphate(2-) + Dodecanoyl-ACP (n-C12:0ACP) → acyl carrier protein + 1,2-didodecanoyl-sn-glycerol 3-phosphate in the cytosol. 1-tetradecanoyl-sn-glycerol 3-phosphate O-acyltransferase (n-C12:0) (EC 2.3.1.51), encoded by ERR1022367.contigs.RAST.CDS.2396.
- CTP + H+ + 1,2-didodecanoyl-sn-glycerol 3-phosphate → CDP-1,2-didodecanoylglycerol + Diphosphate in the cytosol. CDP-diacylglycerol synthetase (n-C12:0) (EC 2.7.7.41), encoded by ERR1022367.contigs.RAST.CDS.1788.
- CDP-1,2-didodecanoylglycerol + Glycerol 3-phosphate → CMP + H+ + Phosphatidylglycerophosphate (didodecanoyl, n-C12:0) in the cytosol. Phosphatidylglycerol synthase (n-C12:0) (EC 2.7.8.5), encoded by ERR1022367.contigs.RAST.CDS.461.
- 1-acyl-sn-glycerol 3-phosphate(2-) + H2O → laurate + Glycerol 3-phosphate + H+ in the cytosol. Lysophospholipase L1 (2-acylglycerophosphotidate, n-C12:0) (EC 3.1.1.5), encoded by ERR1022367.contigs.RAST.CDS.1794.
- Glycerol 3-phosphate + Myristoyl-ACP (n-C14:0ACP) → 1-tetradecanoyl-sn-glycerol 3-phosphate + acyl carrier protein in the cytosol. glycerol-3-phosphate acyltransferase (C14:0) (EC 2.3.1.15), encoded by ERR1022367.contigs.RAST.CDS.1584 and ERR1022367.contigs.RAST.CDS.2323.
- 1-tetradecanoyl-sn-glycerol 3-phosphate + Myristoyl-ACP (n-C14:0ACP) → acyl carrier protein + 1,2-ditetradecanoyl-sn-glycerol 3-phosphate in the cytosol. 1-tetradecanoyl-sn-glycerol 3-phosphate O-acyltransferase (n-C14:0) (EC 2.3.1.51), encoded by ERR1022367.contigs.RAST.CDS.2396.
- 1-tetradecanoyl-sn-glycerol 3-phosphate + H2O → Glycerol 3-phosphate + H+ + tetradecanoate (n-C14:0) in the cytosol. Lysophospholipase L1 (2-acylglycerophosphotidate, n-C14:0) (EC 3.1.1.5), encoded by ERR1022367.contigs.RAST.CDS.1794.
- Glycerol 3-phosphate + cis-tetradec-7-enoyl-[acyl-carrier protein] (n-C14:1) → 1-tetradec-7-enoyl-sn-glycerol 3-phosphate + acyl carrier protein in the cytosol. glycerol-3-phosphate acyltransferase (C14:1) (EC 2.3.1.15), encoded by ERR1022367.contigs.RAST.CDS.1584 and ERR1022367.contigs.RAST.CDS.2323.
- 1-tetradec-7-enoyl-sn-glycerol 3-phosphate + cis-tetradec-7-enoyl-[acyl-carrier protein] (n-C14:1) → acyl carrier protein + 1,2-ditetradec-7-enoyl-sn-glycerol 3-phosphate in the cytosol. 1-tetradec-7-enoyl-sn-glycerol 3-phosphate O-acyltransferase (n-C14:1) (EC 2.3.1.51), encoded by ERR1022367.contigs.RAST.CDS.2396.
- CTP + H+ + 1,2-ditetradec-7-enoyl-sn-glycerol 3-phosphate → CDP-1,2-ditetradec-7-enoylglycerol + Diphosphate in the cytosol. CDP-diacylglycerol synthetase (n-C14:1) (EC 2.7.7.41), encoded by ERR1022367.contigs.RAST.CDS.1788.
- CDP-1,2-ditetradec-7-enoylglycerol + Glycerol 3-phosphate → CMP + H+ + Phosphatidylglycerophosphate (ditetradec-7-enoyl, n-C14:1) in the cytosol. Phosphatidylglycerol synthase (n-C14:1) (EC 2.7.8.5), encoded by ERR1022367.contigs.RAST.CDS.461.
- 1-tetradec-7-enoyl-sn-glycerol 3-phosphate + H2O → Glycerol 3-phosphate + H+ + tetradecenoate (n-C14:1) in the cytosol. Lysophospholipase L1 (2-acylglycerophosphotidate, n-C14:1) (EC 3.1.1.5), encoded by ERR1022367.contigs.RAST.CDS.1794.
- Glycerol 3-phosphate + Palmitoyl-ACP (n-C16:0ACP) → 1-hexadecanoyl-sn-glycerol 3-phosphate + acyl carrier protein in the cytosol. glycerol-3-phosphate acyltransferase (C16:0) (EC 2.3.1.15), encoded by ERR1022367.contigs.RAST.CDS.2323 and ERR1022367.contigs.RAST.CDS.1584.
- 1-hexadecanoyl-sn-glycerol 3-phosphate + Palmitoyl-CoA (n-C16:0CoA) → CoA + 1,2-dihexadecanoyl-sn-glycerol 3-phosphate in the cytosol. palmitoyl-1-acylglycerol-3-phosphate O-acyltransferase (EC 2.3.1.51), encoded by ERR1022367.contigs.RAST.CDS.2396.
- CTP + H+ + 1,2-dihexadecanoyl-sn-glycerol 3-phosphate → CDP-1,2-dihexadecanoylglycerol + Diphosphate in the cytosol. CDP-diacylglycerol synthetase (n-C16:0) (EC 2.7.7.41), encoded by ERR1022367.contigs.RAST.CDS.1788.
- CDP-1,2-dihexadecanoylglycerol + Glycerol 3-phosphate → CMP + H+ + Phosphatidylglycerophosphate (dihexadecanoyl, n-C16:0) in the cytosol. Phosphatidylglycerol synthase (n-C16:0) (EC 2.7.8.5), encoded by ERR1022367.contigs.RAST.CDS.461.
- 1-hexadecanoyl-sn-glycerol 3-phosphate + Palmitoyl-ACP (n-C16:0ACP) → acyl carrier protein + 1,2-dihexadecanoyl-sn-glycerol 3-phosphate in the cytosol. 1-hexadecanoyl-sn-glycerol 3-phosphate O-acyltransferase (n-C16:0) (EC 2.3.1.51), encoded by ERR1022367.contigs.RAST.CDS.2396.
- 1-hexadecanoyl-sn-glycerol 3-phosphate + H2O → Glycerol 3-phosphate + H+ + Hexadecanoate (n-C16:0) in the cytosol. Lysophospholipase L1 (2-acylglycerophosphotidate, n-C16:0) (EC 3.1.1.5), encoded by ERR1022367.contigs.RAST.CDS.1794.
- Glycerol 3-phosphate + cis-hexadec-9-enoyl-[acyl-carrier protein] (n-C16:1) → 1-hexadec-9-enoyl-sn-glycerol 3-phosphate + acyl carrier protein in the cytosol. glycerol-3-phosphate acyltransferase (C16:1) (EC 2.3.1.15), encoded by ERR1022367.contigs.RAST.CDS.2323 and ERR1022367.contigs.RAST.CDS.1584.
- 1-hexadec-9-enoyl-sn-glycerol 3-phosphate + cis-hexadec-9-enoyl-[acyl-carrier protein] (n-C16:1) → acyl carrier protein + 1,2-dihexadec-9-enoyl-sn-glycerol 3-phosphate in the cytosol. 1-hexadec-7-enoyl-sn-glycerol 3-phosphate O-acyltransferase (n-C16:1) (EC 2.3.1.51), encoded by ERR1022367.contigs.RAST.CDS.2396.
- CTP + H+ + 1,2-dihexadec-9-enoyl-sn-glycerol 3-phosphate → CDP-1,2-dihexadec-9-enoylglycerol + Diphosphate in the cytosol. CDP-diacylglycerol synthetase (n-C16:1) (EC 2.7.7.41), encoded by ERR1022367.contigs.RAST.CDS.1788.
- CDP-1,2-dihexadec-9-enoylglycerol + Glycerol 3-phosphate → CMP + H+ + Phosphatidylglycerophosphate (dihexadec-9-enoyl, n-C16:1) in the cytosol. Phosphatidylglycerol synthase (n-C16:1) (EC 2.7.8.5), encoded by ERR1022367.contigs.RAST.CDS.461.
- 1-hexadec-9-enoyl-sn-glycerol 3-phosphate + H2O → Glycerol 3-phosphate + H+ + Hexadecenoate (n-C16:1) in the cytosol. Lysophospholipase L1 (2-acylglycerophosphotidate, n-C16:1) (EC 3.1.1.5), encoded by ERR1022367.contigs.RAST.CDS.1794.
- Glycerol 3-phosphate + Octadecanoyl-ACP (n-C18:0ACP) → 1-octadecanoyl-sn-glycerol 3-phosphate + acyl carrier protein in the cytosol. glycerol-3-phosphate acyltransferase (C18:0) (EC 2.3.1.15), encoded by ERR1022367.contigs.RAST.CDS.1584 and ERR1022367.contigs.RAST.CDS.2323.
- 1-octadecanoyl-sn-glycerol 3-phosphate + Octadecanoyl-ACP (n-C18:0ACP) → acyl carrier protein + 1,2-dioctadecanoyl-sn-glycerol 3-phosphate in the cytosol. 1-octadecanoyl-sn-glycerol 3-phosphate O-acyltransferase (n-C18:0) (EC 2.3.1.51), encoded by ERR1022367.contigs.RAST.CDS.2396.
- 1-octadecanoyl-sn-glycerol 3-phosphate + H2O → Glycerol 3-phosphate + H+ + octadecanoate (n-C18:0) in the cytosol. Lysophospholipase L1 (2-acylglycerophosphotidate, n-C18:0) (EC 3.1.1.5), encoded by ERR1022367.contigs.RAST.CDS.1794.
- Glycerol 3-phosphate + cis-octadec-11-enoyl-[acyl-carrier protein] (n-C18:1) → 1-octadec-11-enoyl-sn-glycerol 3-phosphate + acyl carrier protein in the cytosol. glycerol-3-phosphate acyltransferase (C18:1) (EC 2.3.1.15), encoded by ERR1022367.contigs.RAST.CDS.1584 and ERR1022367.contigs.RAST.CDS.2323.
- 1-octadec-11-enoyl-sn-glycerol 3-phosphate + cis-octadec-11-enoyl-[acyl-carrier protein] (n-C18:1) → acyl carrier protein + 1,2-dioctadec-11-enoyl-sn-glycerol 3-phosphate in the cytosol. 1-octadec-7-enoyl-sn-glycerol 3-phosphate O-acyltransferase (n-C18:1) (EC 2.3.1.51), encoded by ERR1022367.contigs.RAST.CDS.2396.
- CTP + H+ + 1,2-dioctadec-11-enoyl-sn-glycerol 3-phosphate → CDP-1,2-dioctadec-11-enoylglycerol + Diphosphate in the cytosol. CDP-diacylglycerol synthetase (n-C18:1) (EC 2.7.7.41), encoded by ERR1022367.contigs.RAST.CDS.1788.
- CDP-1,2-dioctadec-11-enoylglycerol + Glycerol 3-phosphate → CMP + H+ + Phosphatidylglycerophosphate (dioctadec-11-enoyl, n-C18:1) in the cytosol. Phosphatidylglycerol synthase (n-C18:1) (EC 2.7.8.5), encoded by ERR1022367.contigs.RAST.CDS.461.
- 1-octadec-11-enoyl-sn-glycerol 3-phosphate + H2O → Glycerol 3-phosphate + H+ + octadecenoate (n-C18:1) in the cytosol. Lysophospholipase L1 (2-acylglycerophosphotidate, n-C18:1) (EC 3.1.1.5), encoded by ERR1022367.contigs.RAST.CDS.1794.
- fa4coa,Anteiso-C15:0 CoA Anteisopentadecanoyl-CoA + Glycerol 3-phosphate + H+ → 1-anteisopentadecanoyl-sn-glycerol 3-phosphate (12-methyl-tetradecanoyl, anteiso-C15) + CoA in the cytosol. anteisopentadecanoyl-glycerol-3-phosphate O-acyltransferase (EC 2.3.1.15), encoded by ERR1022367.contigs.RAST.CDS.1584 and ERR1022367.contigs.RAST.CDS.2323.
- 1-anteisopentadecanoyl-sn-glycerol 3-phosphate (12-methyl-tetradecanoyl, anteiso-C15) + fa4coa,Anteiso-C15:0 CoA Anteisopentadecanoyl-CoA → CoA + H+ + 1,2-dianteisopentadecanoyl-sn-glycerol 3-phosphate (12-methyl-tetradecanoyl, anteiso-C15) in the cytosol. anteisopentadecanoyl-1-acylglycerol-3-phosphate O-acyltransferase (EC 2.3.1.51), encoded by ERR1022367.contigs.RAST.CDS.2396.
- CTP + H+ + 1,2-dianteisopentadecanoyl-sn-glycerol 3-phosphate (12-methyl-tetradecanoyl, anteiso-C15) → CDP-1,2-dianteisopentadecanoylglycerol (12-methyl-tetradecanoyl, anteiso-C15) + Diphosphate in the cytosol. anteisopentadecanoyl-phosphatidate cytidylyltransferase (EC 2.7.7.41), encoded by ERR1022367.contigs.RAST.CDS.1788.
- CDP-1,2-dianteisopentadecanoylglycerol (12-methyl-tetradecanoyl, anteiso-C15) + Glycerol 3-phosphate → CMP + H+ + Phosphatidylglycerophosphate (12-methyl-tetradecanoyl, anteiso-C15) in the cytosol. anteisopentadecanoyl-CDPdiacylglycerolsn-glycerol-3-phosphate 3-phosphatidyltransferase (EC 2.7.8.5), encoded by ERR1022367.contigs.RAST.CDS.461.
- fa12coa,Anteiso-C17:0 CoA Anteisoheptadecanoyl-CoA + Glycerol 3-phosphate → 1-anteisoheptadecanoyl-sn-glycerol 3-phosphate (14-methyl-hexadecanoyl, anteiso-C17) + CoA in the cytosol. anteisoheptadecanoyl-glycerol-3-phosphate O-acyltransferase (EC 2.3.1.15), encoded by ERR1022367.contigs.RAST.CDS.1584 and ERR1022367.contigs.RAST.CDS.2323.
- 1-anteisoheptadecanoyl-sn-glycerol 3-phosphate (14-methyl-hexadecanoyl, anteiso-C17) + fa12coa,Anteiso-C17:0 CoA Anteisoheptadecanoyl-CoA → CoA + 1,2-dianteisoheptadecanoyl-sn-glycerol 3-phosphate (14-methyl-hexadecanoyl, anteiso-C17) in the cytosol. anteisoheptadecanoyl-1-acylglycerol-3-phosphate O-acyltransferase (EC 2.3.1.51), encoded by ERR1022367.contigs.RAST.CDS.2396.
- CTP + H+ + 1,2-dianteisoheptadecanoyl-sn-glycerol 3-phosphate (14-methyl-hexadecanoyl, anteiso-C17) → CDP-1,2-dianteisoheptadecanoylglycerol (14-methyl-hexadecanoyl, anteiso-C17) + Diphosphate in the cytosol. anteisoheptadecanoyl-phosphatidate cytidylyltransferase (EC 2.7.7.41), encoded by ERR1022367.contigs.RAST.CDS.1788.
- CDP-1,2-dianteisoheptadecanoylglycerol (14-methyl-hexadecanoyl, anteiso-C17) + Glycerol 3-phosphate → CMP + H+ + Phosphatidylglycerophosphate (14-methyl-hexadecanoyl, anteiso-C17) in the cytosol. anteisoheptadecanoyl-CDPdiacylglycerolsn-glycerol-3-phosphate 3-phosphatidyltransferase (EC 2.7.8.5), encoded by ERR1022367.contigs.RAST.CDS.461.
- H2O + Phosphatidylglycerophosphate (14-methyl-hexadecanoyl, anteiso-C17) → Phosphatidylglycerol (14-methyl-hexadecanoyl, anteiso-C17) + phosphate in the cytosol. anteisoheptadecanoyl-Phosphatidylglycerophosphate phosphohydrolase (EC 3.1.3.27), no gene assigned.
- CDP-1,2-dianteisoheptadecanoylglycerol (14-methyl-hexadecanoyl, anteiso-C17) + L-serine → CMP + H+ + Phosphatidylserine (14-methyl-hexadecanoyl, anteiso-C17) in the cytosol. anteisoheptadecanoyl-CDPdiacylglycerol-serine O-phosphatidyltransferase (EC 2.7.8.8), no gene assigned.
- H+ + Phosphatidylserine (14-methyl-hexadecanoyl, anteiso-C17) → CO2 + Phosphatidylethanolamine (14-methyl-hexadecanoyl, anteiso-C17) in the cytosol. anteisoheptadecanoyl-phosphatidylserine decarboxylase (EC 4.1.1.65), no gene assigned.
- Glycerol 3-phosphate + H+ + fa1coa,Iso-C14:0 CoA Isotetradecanoyl-CoA → 1-isotetradecanoyl-sn-glycerol 3-phosphate (12-methyl-tridecanoyl, iso-C14) + CoA in the cytosol. isotetradecanoyl-glycerol-3-phosphate O-acyltransferase (EC 2.3.1.15), encoded by ERR1022367.contigs.RAST.CDS.1584 and ERR1022367.contigs.RAST.CDS.2323.